Organism: Syncephalis pseudoplumigaleata. Proteins placed by automatic annotation (unreviewed entries).

Sub-pathway: L-tryptophan from chorismate
Step 5 of 5: tryptophan synthase (EC 4.2.1.20). Genes: SYNPS1DRAFT_13487 (A0A4P9Z2Y9)
  (1S,2R)-1-C-(indol-3-yl)glycerol 3-phosphate + L-serine = D-glyceraldehyde 3-phosphate + L-tryptophan + H2O [RHEA:10532]

Pathway: L-tryptophan biosynthesis (amino-acid biosynthesis) in Syncephalis pseudoplumigaleata.
